Organism: Streptomyces afghaniensis 772. Proteins placed by automatic annotation (unreviewed entries).

Other members. Genes: STAFG_8182 (S4MGR3)

Pathway: xylan degradation (glycan degradation) in Streptomyces afghaniensis 772.
